Phosphatidylethanolamine biosynthesis in Acetobacter pasteurianus NBRC 3278

Class: Phospholipid metabolism. Proteins placed by automatic annotation (unreviewed entries).

Sub-pathway: phosphatidylethanolamine from CDP-diacylglycerol
Step 2 of 2: phosphatidylserine decarboxylase (EC 4.1.1.65). Genes: psd (NBRC3278_0738, A0A401X1H2)
  a 1,2-diacyl-sn-glycero-3-phospho-L-serine + H(+) = a 1,2-diacyl-sn-glycero-3-phosphoethanolamine + CO2 [RHEA:20828]
